Organism: Paraburkholderia ribeironis. Proteins placed by automatic annotation (unreviewed entries).

Sub-pathway: acetate and pyruvate from L-glutamate
Step 2 of 4: methylaspartate ammonia-lyase (EC 4.3.1.2). Genes: BN2475_510019 (A0A1N7SD77)
  (2S,3S)-3-methyl-L-aspartate = mesaconate + NH4(+) [RHEA:12829]

Pathway: L-glutamate degradation via mesaconate pathway (amino-acid degradation) in Paraburkholderia ribeironis.
